Biotin biosynthesis in Jejuibacter calystegiae

Class: Cofactor biosynthesis. Proteins placed by automatic annotation (unreviewed entries).

Sub-pathway: 7,8-diaminononanoate from 8-amino-7-oxononanoate (SAM route)
Step 1 of 1: adenosylmethionine--8-amino-7-oxononanoate transaminase (EC 2.6.1.62). Genes: bioA (FEM41_13740, A0A4V1G7S1)
  (8S)-8-amino-7-oxononanoate + S-adenosyl-L-methionine = S-adenosyl-4-methylsulfanyl-2-oxobutanoate + (7R,8S)-7,8-diammoniononanoate [RHEA:16861]

Sub-pathway: biotin from 7,8-diaminononanoate
Step 1 of 2: dethiobiotin synthase (EC 6.3.3.3). Genes: bioD (FEM41_16945, A0A4P8YMD8), bioD (FEM41_13760, A0A4P8YR92)
  (7R,8S)-7,8-diammoniononanoate + CO2 + ATP = (4R,5S)-dethiobiotin + ADP + phosphate + 3 H(+) [RHEA:15805]
Step 2 of 2: biotin synthase (EC 2.8.1.6). Genes: bioB (FEM41_13745, A0A4P8YLB5)
  (4R,5S)-dethiobiotin + (sulfur carrier)-SH + 2 reduced [2Fe-2S]-[ferredoxin] + 2 S-adenosyl-L-methionine = (sulfur carrier)-H + biotin + 2 5'-deoxyadenosine + 2 L-methionine + 2 oxidized [2Fe-2S]-[ferredoxin] [RHEA:22060]

Not placed at a step:
Member: enoyl-[acyl-carrier-protein] reductase (NADH) (EC 1.3.1.9). Genes: fabI (FEM41_18860, A0A4P8YN82)
  a 2,3-saturated acyl-[ACP] + NAD(+) = a (2E)-enoyl-[ACP] + NADH + H(+) [RHEA:10240]
Member: malonyl-[acyl-carrier protein] O-methyltransferase (EC 2.1.1.197). Genes: bioC (FEM41_13755, A0A4P8YJ13)
  malonyl-[ACP] + S-adenosyl-L-methionine = malonyl-[ACP] methyl ester + S-adenosyl-L-homocysteine [RHEA:17105]
Member: 8-amino-7-oxononanoate synthase (EC 2.3.1.47). Genes: bioF (FEM41_13750, A0A4P8YIR8)
  6-carboxyhexanoyl-[ACP] + L-alanine + H(+) = (8S)-8-amino-7-oxononanoate + holo-[ACP] + CO2 [RHEA:42288]
Member: pimeloyl-[acyl-carrier protein] methyl ester esterase (EC 3.1.1.85). Genes: bioH (FEM41_03760, A0A4P8YG98)
  6-carboxyhexanoyl-[ACP] methyl ester + H2O = 6-carboxyhexanoyl-[ACP] + methanol + H(+) [RHEA:42700]
